MapMan bin: Protein biosynthesis > ribosome biogenesis > small ribosomal subunit (SSU) > SSU processome > pre-40S ribosomal subunit nuclear assembly > assembly factor (UTP11)
Species: Erigeron canadensis
Database: MapMan bin assignment (PLAZA 5.0)
Identifier: 17.1.3.2.1.12
Parent bin: Protein biosynthesis > ribosome biogenesis > small ribosomal subunit (SSU) > SSU processome > pre-40S ribosomal subunit nuclear assembly

Genes assigned to this bin (2):
- ECA238G1549
- ECA238G4589
